One subsystem of Gut microbiome atlas model msp_0471, a genome-scale metabolic model of unclassified Clostridiales 6 (metagenomic species pangenome msp_0471): 10 reactions.
The model file names no subsystems; reactions are grouped by the subsystem or pathway that their identifiers have in BiGG, VMH, KEGG or MetaCyc, so a group may be only a fragment of its pathway.

- ATP + Ala-Ala + UDP-N-acetylmuramoyl-L-alanyl-D-glutamyl-L-lysine -> ADP + Phosphate + H+ + UDP-N-acetylmuramoyl-L-alanyl-D-glutamyl-L-lysyl-D-alanyl-D-alanine in the cytosol. UDP-N-acetylmuramoyl-L-alanyl-D-glutamyl-L-lysine:alanyl-D-alanine (EC 6.3.2.10), no gene assigned.
- ATP + Ala-Ala + UDP-N-acetylmuramoyl-L-alanyl-gamma-D-glutamyl-L-lysine -> ADP + Phosphate + H+ + UDPMurAc(oyl-L-Ala-D-gamma-Glu-L-Lys-D-Ala-D-Ala) in the cytosol. UDP-N-acetylmuramoyl-L-alanyl-D-glutamyl-L-lysine:alanyl-D-alanine (EC 6.3.2.10), no gene assigned.
- Undecaprenylphosphate + UDPMurAc(oyl-L-Ala-D-gamma-Glu-L-Lys-D-Ala-D-Ala) <-> UMP + MurAc(oyl-L-Ala-D-gamma-Glu-L-Lys-D-Ala-D-Ala)-diphospho- undecaprenol in the cytosol. UDPMurAc(oyl-L-Ala-D-gamma-Glu-L-Lys-D-Ala-D-Ala):undecaprenyl- (EC 2.7.8.13), no gene assigned.
- Undecaprenylphosphate + UDP-N-acetylmuramoyl-L-alanyl-D-glutamyl-6-carboxy-L-lysyl-D-alanyl- D-alanine <-> UMP + Undecaprenyl-diphospho-N-acetylmuramoyl-L-alanyl-D-glutamyl-meso-2-6-diaminopimeloyl-D-alanyl-D-alanine in the cytosol. UDPMurAc(oyl-L-Ala-D-gamma-Glu-L-Lys-D-Ala-D-Ala):undecaprenyl- (EC 2.7.8.13), no gene assigned.
- UDP-N-acetylglucosamine + Undecaprenyl-diphospho-N-acetylmuramoyl-L-alanyl-D-glutamyl-meso-2-6-diaminopimeloyl-D-alanyl-D-alanine <-> UDP + Undecaprenyl-diphospho-N-acetylmuramoyl--N-acetylglucosamine-L-ala-D-glu-meso-2-6-diaminopimeloyl-D-ala-D-ala in the cytosol. UDP-N-acetylglucosamine-N-acetylmuramyl-(pentapeptide)pyrophosphoryl-undecaprenol N-acetylglucosamine transferase (EC 2.4.1.227), no gene assigned.
- UDP-N-acetylglucosamine + MurAc(oyl-L-Ala-D-gamma-Glu-L-Lys-D-Ala-D-Ala)-diphospho- undecaprenol <-> UDP + Undecaprenyl-diphospho-N-acetylmuramoyl-(N-acetylglucosamine)-L-alanyl-gamma-D-glutamyl-L-lysyl-D-alanyl-D-alanine in the cytosol. UDP-N-acetylglucosamine-N-acetylmuramyl-(pentapeptide)pyrophosphoryl-undecaprenol N-acetylglucosamine transferase (EC 2.4.1.227), no gene assigned.
- ATP + NH3 + Undecaprenyl-diphospho-N-acetylmuramoyl-(N-acetylglucosamine)-L-alanyl-gamma-D-glutamyl-L-lysyl-D-alanyl-D-alanine -> ADP + Phosphate + H+ + Undecaprenyl-diphospho-N-acetylmuramoyl-(N-acetylglucosamine)-L-alanyl-D-isoglutaminyl-L-lysyl-D-alanyl-D-alanine in the cytosol. Undecaprenyl-diphospho-N-acetylmuramoyl-(N-acetylglucosamine)- (EC 6.3.1.2), no gene assigned.
- Undecaprenyl-diphospho-N-acetylmuramoyl-(N-acetylglucosamine)-L-alanyl-D-isoglutaminyl-L-lysyl-D-alanyl-D-alanine + Glycyl-tRNA(Gly) <-> tRNA(Gly) + Und-PP-MurNAc-(GlcNAc)-L-Ala-D-isoglutaminyl-L-Lys-(Gly)-D-Ala-D-Ala in the cytosol. glycyl-tRNA:undecaprenyl-diphospho-N-acetylmuramoyl-(N-acetylglucosamine)-L-alanyl-D-isoglutaminyl-L-lysyl-D-alanyl-D-alanine N6-glycyltransferase (EC 2.3.2.-), no gene assigned.
- Undecaprenyl-diphospho-N-acetylmuramoyl-(N-acetylglucosamine)-L-alanyl-gamma-D-glutamyl-L-lysyl-D-alanyl-D-alanine + L-Alanyl-tRNA <-> tRNA(Ala) + Undecaprenyl-diphospho-N-acetylmuramoyl-(N-acetylglucosamine)-L-alanyl-gamma-D-glutamyl-L-lysyl-(L-alanyl)-D-alanyl-D-alanine in the cytosol. L-alanyl-tRNA:undecaprenyl-diphospho-N-acetylmuramoyl-(N-acetylglucosamine)-L-alanyl-gamma-D-glutamyl-L-lysyl-D-alanyl-D-alanine N6-alanyltransferase (EC 2.3.2.10), no gene assigned.
- H2O + Bactoprenyl diphosphate -> Phosphate + H+ + Undecaprenylphosphate in the cytosol. Undecaprenyl-diphosphate phosphohydrolase (EC 3.6.1.27), no gene assigned.

Subsystem: Peptidoglycan biosynthesis